Archaeal ribosomal proteins in Desulfosporosinus orientis DSM 765

Genome GCF_000235605.1 (Clostridia); 1 of 33 orthologous groups present.

- Rpl7Ae, Ribosomal protein L7Ae (RNA K-turn-binding protein) (COG1358): DESOR_RS01180 (WP_014182786.1, 83 aa), DESOR_RS22190 (WP_014186836.1, 98 aa)
Not found in this genome: RPP1A (COG2058), RPL13 (COG4352), RPL14A (COG2163), RPL15A (COG1632), RPL18A (COG1727), RPL19A (COG2147), RPL20A (COG2157), RPL21A (COG2139), RPL24A (COG2075), RPL30E (COG1911), RPL31A (COG2097), Rpl32e (COG1717), RPL34A (COG2174), Rpl35A (COG2451), RPL43A (COG1997), RPL37A (COG2126), RPL39 (COG2167), RPL40A (COG1552), RPL42A (COG1631), RPS3A (COG1890), RPS4A (COG1471), RPS6A (COG2125), RPS8A (COG2007), RPS17A (COG1383), RPS19A (COG2238), RPS24A (COG2004), RPS25 (COG4901), RPS26B (COG4830), RPS27ae (COG1998), RPS27A (COG2051), RPS28A (COG2053), RPS30 (COG4919)
